Minicystis-rosea (paromita98/RECONSTRUCTION-OF-GENOME-SCALE-METABOLIC-MODEL): avenanthramide biosynthesis
Organism: Minicystis rosea
9 reactions and 6 genes.

1. L-phenylalanine ammonia-lyase (trans-cinnamate-forming) (rxn00495_c0), EC 4.3.1.23, 4.3.1.25
   L-Phenylalanine → NH3 + (E)-Cinnamate  (cytosol)
   KEGG R00697; MetaNetX MNXR106649

2. trans-Cinnamate:CoA ligase (AMP-forming) (rxn01613_c0), EC 6.2.1.12
   ATP + CoA + (E)-Cinnamate → H+ + AMP + PPi + Cinnamoyl-CoA  (cytosol)
   Genes: NZ_CP016211_1_5548395_5550164
   KEGG R02255; MetaNetX MNXR107411

3. 4-Coumarate:CoA ligase (AMP-forming) (rxn01182_c0), EC 6.2.1.12
   ATP + CoA + 4-Coumarate → H+ + AMP + PPi + 4-Coumaroyl-CoA  (cytosol)
   Genes: NZ_CP016211_1_5548395_5550164
   KEGG R01616; MetaNetX MNXR94998

4. Caffeate:CoA ligase (AMP-forming) (rxn01427_c0), EC 6.2.1.12
   ATP + CoA + Caffeate → H+ + AMP + PPi + Caffeoyl-CoA  (cytosol)
   Genes: NZ_CP016211_1_5548395_5550164
   KEGG R01943; MetaNetX MNXR96446

5. S-Adenosyl-L-methionine:caffeoyl-CoA 3-O-methyltransferase (rxn01426_c0), EC 2.1.1.104
   S-Adenosyl-L-methionine + Caffeoyl-CoA ⇌ H+ + S-Adenosyl-homocysteine + Feruloyl-CoA  (cytosol)
   Genes: NZ_CP016211_1_8701292_8700666
   KEGG R01942; MetaNetX MNXR107243

6. S-adenosyl-L-methionine:caffeoyl-CoA 3-O-methyltransferase (rxn04432_c0), EC 2.1.1.104
   S-Adenosyl-L-methionine + 5-Hydroxyferuloyl-CoA ⇌ 2 H+ + S-Adenosyl-homocysteine + Sinapoyl-CoA  (cytosol)
   Genes: NZ_CP016211_1_8701292_8700666
   KEGG R06578; MetaNetX MNXR110365

7. Ferulate:CoA ligase (AMP-forming) (rxn01571_c0), EC 6.2.1.12
   ATP + CoA + Ferulate → H+ + AMP + PPi + Feruloyl-CoA  (cytosol)
   Genes: NZ_CP016211_1_13304001_13305551 or NZ_CP016211_1_4373717_4372296 or NZ_CP016211_1_5282136_5280625 or NZ_CP016211_1_5548395_5550164 or NZ_CP016211_1_8035431_8036960
   KEGG R02194; MetaNetX MNXR99582

8. Sinapate:CoA ligase (AMP-forming) (rxn01590_c0), EC 6.2.1.12
   ATP + CoA + Sinapate → H+ + AMP + PPi + Sinapoyl-CoA  (cytosol)
   Genes: NZ_CP016211_1_5548395_5550164
   KEGG R02221; MetaNetX MNXR107386

9. 4-coumarate:CoA ligase (AMP-forming) (rxn04437_c0), EC 6.2.1.12
   ATP + CoA + 5-Hydroxyferulate → AMP + PPi + 5-Hydroxyferuloyl-CoA  (cytosol)
   Genes: NZ_CP016211_1_5548395_5550164
   KEGG R06583; MetaNetX MNXR110369

Genes: NZ_CP016211_1_5548395_5550164, NZ_CP016211_1_8701292_8700666, NZ_CP016211_1_13304001_13305551, NZ_CP016211_1_4373717_4372296, NZ_CP016211_1_5282136_5280625, NZ_CP016211_1_8035431_8036960